AGORA2 Bacteroides uniformis ERR2221281: Drug metabolism
Organism: Bacteroides uniformis ERR2221281
6 reactions.

1. H+/K+ Gastric/Non-Gastric P-ATPase And ABC ATPase, periplasmatic (HKtpp), EC 3.6.3.10, 3.6.3.12
   ATP [cytosol] + Water [cytosol] + potassium [periplasm] => ADP [cytosol] + proton [periplasm] + potassium [cytosol] + hydrogenphosphate [cytosol]

2. Beta-2-1 fructan degradation, extracellular, periplasmatic (KESTOASEepp)
   2 Water + Kestose (2 fru, 1 glc inulin-type fructo-oligosaccharide) => 2 D-Fructose + D-glucose  (periplasm)

3. Beta-2-1 fructan degradation, extracellular, periplasmatic (KESTOPTASEepp)
   4 Water + Kestopentaose (4 fru, 1 glc inulin-type fructo-oligosaccharide) => 4 D-Fructose + D-glucose  (periplasm)

4. Beta-2-1 fructan degradation, extracellular, periplasmatic (KESTOTTRASEepp)
   3 Water + Kestotetraose (3 fru, 1 glc inulin-type fructo-oligosaccharide) => 3 D-Fructose + D-glucose  (periplasm)

5. Xylan degradation, assumed extracellular, periplasmatic (XYLAN_DEGepp)
   527 Water + Oat spelt xylan => 528 aldehydo-D-xylose  (periplasm)

6. Xyluglucan degradation, gut microbiota specific, periplasmatic (XYLUGLC_DEGepp)
   1133 Water + Xyloglucan => 6 L-arabinose + 60 L-fucose + 108 D-Galactose + 600 D-glucose + 360 aldehydo-D-xylose  (periplasm)